A KEGG organism pathway
Organism: Haliovirga abyssi (Prokaryotes > Bacteria > Fusobacteriota > Haliovirga)
Projected from a reference pathway through KEGG orthologs, so not all of it need apply to this organism.

## Reactions
  D-Glucose 1-phosphate => dTDP-glucose. dTTP + D-Glucose 1-phosphate <=> Diphosphate + dTDP-glucose (R02328, EC 2.7.7.24). Catalysed by glucose-1-phosphate thymidylyltransferase: HLVA_19720.
  dTDP-glucose => dTDP-4-oxo-6-deoxy-D-glucose. dTDP-glucose <=> dTDP-4-oxo-6-deoxy-D-glucose + H2O (R06513, EC 4.2.1.46). Catalysed by dTDP-glucose 4,6-dehydratase: HLVA_03030.

Name of this pathway: Acarbose and validamycin biosynthesis - Haliovirga abyssi
KEGG pathway haby00525
Class: Metabolism > Biosynthesis of other secondary metabolites
